Pyruvate metabolism in Micromonospora rifamycinica DSM 44983
Subsystem of EMBL GEMs Micromonospora rifamycinica DSM 44983, a genome-scale metabolic model of Micromonospora rifamycinica DSM 44983. It holds 11 reactions and 11 genes.
The model file names no subsystems; reactions are grouped by the subsystem or pathway that their identifiers have in BiGG, VMH, KEGG or MetaCyc, so a group may be only a fragment of its pathway.

1. Acetate kinase (ACKr), EC 2.7.2.15
   Acetate + ATP <=> Acetyl phosphate + ADP  (cytosol)
   Genes: WP_067311967.1

2. Phosphotransacetylase (PTAr), EC 2.3.1.8
   Acetyl-CoA + Phosphate <=> Acetyl phosphate + CoA  (cytosol)
   Genes: WP_067311970.1

3. Acetyl-CoA synthetase (ACS), EC 6.2.1.1
   Acetate + ATP + CoA => Acetyl-CoA + AMP + Diphosphate  (cytosol)
   Genes: WP_067300433.1 or WP_067314095.1

4. Lactate racemase (LacR), EC 5.1.2.1
   L-Lactate <=> D-Lactate  (cytosol)

5. D-Lactaldehyde NAD+ oxidoreductase (glutathione-formylating) (LALDO)
   Reduced glutathione + D-Lactaldehyde + NAD+ <=> H+ + (R)-S-Lactoylglutathione + NADH  (cytosol)
   Genes: WP_067309400.1

6. Pyruvate formate lyase (PFL), EC 2.3.1.54
   CoA + Pyruvate => Acetyl-CoA + Formate  (cytosol)
   Genes: WP_067305208.1 or (WP_067305208.1 and WP_067305235.1)

7. Pyruvate synthase (POR5)
   CoA + 2 Flavodoxin semi oxidized + Pyruvate => Acetyl-CoA + CO2 + 2 Flavodoxin reduced + H+  (cytosol)

8. Pyruvate Oxidase (2) (POX2)
   H+ + H2O + 1.5 O2 + Phosphate + Pyruvate => Acetyl phosphate + CO2 + 2 Hydrogen peroxide  (cytosol)
   Genes: WP_089004205.1

9. Pyruvate decarboxylase (PYRDC), EC 4.1.1.1
   H+ + Pyruvate => Acetaldehyde + CO2  (cytosol)
   Genes: WP_067313138.1

10. Alcohol dehydrogenase  reverse rxn  acetaldehyde   ethanol (ALCD2ir), EC 1.1.1.71
   Acetaldehyde + H+ + NADH => Ethanol + NAD+  (cytosol)
   Genes: WP_089003855.1

11. Alcohol dehydrogenase (ethanol) (ALCD2x), EC 1.1.1.71
   Ethanol + NAD+ <=> Acetaldehyde + H+ + NADH  (cytosol)
   Genes: WP_067304232.1 or WP_067313138.1 or WP_089003855.1

Genes: WP_067311967.1, WP_067300433.1, WP_067314095.1, WP_089003855.1, WP_067304232.1, WP_067313138.1, WP_067309400.1, WP_067305208.1, WP_067305235.1, WP_089004205.1, WP_067311970.1